L-methionine biosynthesis via salvage pathway in Yoonia ponticola

Class: Amino-acid biosynthesis. Proteins placed by automatic annotation (unreviewed entries).

Sub-pathway: S-methyl-5-thio-alpha-D-ribose 1-phosphate from S-methyl-5'-thioadenosine (phosphorylase route)
Step 1 of 1: S-methyl-5'-thioadenosine phosphorylase (EC 2.4.2.28). Genes: mtnP (FHS72_000556, A0A7W9EWQ9)
  S-methyl-5'-thioadenosine + phosphate = 5-(methylsulfanyl)-alpha-D-ribose 1-phosphate + adenine [RHEA:11852]
